One subsystem of EMBL GEMs Magnetospirillum caucaseum SO 1, a genome-scale metabolic model of Magnetospirillum caucaseum SO 1: 3 reactions and 1 gene.
The model file names no subsystems; reactions are grouped by the subsystem or pathway that their identifiers have in BiGG, VMH, KEGG or MetaCyc, so a group may be only a fragment of its pathway.

reaction | equation | compartment | EC | gene rule | PMID
Aldehyde dehydrogenase  formaldehyde  NAD | Formaldehyde + H2O + NAD+ -> Formate + 2 H+ + NADH | cytosol | 1.2.1.46 | WP_008621233.1 | -
MYCTR | NADP+ + 2 Mycothiol (reduced) <-> H+ + NADPH + Mycothiol (oxidized - dimer) | cytosol | - | - | -
MYCTR2 | Oxidized glutathione + 2 Mycothiol (reduced) <-> 2 Reduced glutathione + Mycothiol (oxidized - dimer) | cytosol | - | - | -

Subsystem: Redox Metabolism